Pathway: alpha-Linolenic acid metabolism - Marinobacter nauticus ATCC 49840
KEGG pathway mhc00592
Organism: Marinobacter nauticus ATCC 49840 (Prokaryotes > Bacteria > other Gammaproteobacteria > Marinobacter)
Projected from a reference pathway through KEGG orthologs, so not all of it need apply to this organism.
Class: Metabolism > Lipid metabolism

Reactions
  3-Oxo-OPC8-CoA => OPC6-CoA. OPC6-CoA + Acetyl-CoA <=> CoA + 3-Oxo-OPC8-CoA (R07891, EC 2.3.1.16). Catalysed by acetyl-CoA acyltransferase: fadA (MARHY2135).
  3-Oxo-OPC6-CoA => OPC4-CoA. OPC4-CoA + Acetyl-CoA <=> CoA + 3-Oxo-OPC6-CoA (R07895, EC 2.3.1.16). Catalysed by acetyl-CoA acyltransferase: fadA.
  3-Oxo-OPC4-CoA => (+)-7-Isojasmonic acid CoA. (+)-7-Isojasmonic acid CoA + Acetyl-CoA <=> CoA + 3-Oxo-OPC4-CoA (R07899, EC 2.3.1.16). Catalysed by acetyl-CoA acyltransferase: fadA.
  Phosphatidylcholine => (9Z,12Z,15Z)-Octadecatrienoic acid. Phosphatidylcholine + H2O <=> 1-Acyl-sn-glycero-3-phosphocholine + (9Z,12Z,15Z)-Octadecatrienoic acid (R07859, EC 3.1.1.4). Catalysed by phospholipase A1/A2: MARHY0367; TAG lipase / steryl ester hydrolase / phospholipase A2 / LPA acyltransferase: MARHY1696.
  Phosphatidylcholine => (9Z,12Z,15Z)-Octadecatrienoic acid. Phosphatidylcholine + H2O <=> 2-Acyl-sn-glycero-3-phosphocholine + (9Z,12Z,15Z)-Octadecatrienoic acid (R07860, EC 3.1.1.32). Catalysed by phospholipase A1/A2: MARHY0367.
